Organism: Amborella trichopoda
Source: MapMan bin assignment (PLAZA 5.0)

Component (1):
ATR0618G105

Component (1):
ATR0665G640

MapMan bin: RNA processing > RNA 5'-end capping > CBP80-CBP20 mRNA Cap-Binding complex (CBC)
Identifier: 16.1.3
Parent bin: RNA processing > RNA 5'-end capping
Child terms with annotated genes: RNA processing > RNA 5'-end capping > CBP80-CBP20 mRNA Cap-Binding complex (CBC) > component CBP80 (1); RNA processing > RNA 5'-end capping > CBP80-CBP20 mRNA Cap-Binding complex (CBC) > component CBP20 (1)
